Fatty acid activation in Nesiotobacter exalbescens DSM 16456
Subsystem of EMBL GEMs Nesiotobacter exalbescens DSM 16456, a genome-scale metabolic model of Nesiotobacter exalbescens DSM 16456. It holds 3 reactions and 3 genes.
The model file names no subsystems; reactions are grouped by the subsystem or pathway that their identifiers have in BiGG, VMH, KEGG or MetaCyc, so a group may be only a fragment of its pathway.

reaction | equation | compartment | EC | gene rule | PMID
Fatty acid  CoA ligase  hexadecanoate | ATP + Coenzyme A + Hexadecanoate (n-C16:0) => AMP + Palmitoyl-CoA (n-C16:0CoA) + Diphosphate | cytosol | 6.2.1.3 | WP_028480161.1 or WP_028481202.1 or WP_051269112.1 | -
Fatty acid  CoA ligase  hexadecenoate | ATP + Coenzyme A + Hexadecenoate (n-C16:1) => AMP + Hexadecenoyl-CoA (n-C16:1CoA) + Diphosphate | cytosol | - | WP_028480161.1 or WP_051269112.1 | -
Fatty acid  CoA ligase  octadecenoate | ATP + Coenzyme A + Octadecenoate (n-C18:1) => AMP + Octadecenoyl-CoA (n-C18:1CoA) + Diphosphate | cytosol | - | WP_028480161.1 or WP_051269112.1 | -

Genes: WP_028480161.1, WP_028481202.1, WP_051269112.1